# Biotin metabolism - Methanogenium sp. S4BF
KEGG pathway mesb00780
Organism: Methanogenium sp. S4BF (Prokaryotes > Archaea > Methanobacteriota > Methanogenium)
Projected from a reference pathway through KEGG orthologs, so not all of it need apply to this organism.
Class: Metabolism > Metabolism of cofactors and vitamins

Biotin (vitamin H or vitamin B7) is the essential cofactor of biotin-dependent carboxylases, such as pyruvate carboxylase and acetyl-CoA carboxylase. Mammals cannot synthesize biotin, while in bacteria, fungi, and plants it is synthesized from pimelate thioester through different pathways. In E. coli and many organisms, pimelate thioester is derived from malonyl-ACP. The pathway starts with the methylation to malonyl-ACP methyl ester, followed by the fatty acid chain elongation cycle to form pimeloyl-ACP methyl ester, which is then demethylated to form pimeloyl-ACP. Pimeloyl-ACP is converted to biotin through the final four steps in the biotin bicyclic ring assembly, which are conserved among biotin-producing organisms. In B. subtilis, biotin is derived from pimeloyl-ACP formed by oxidative cleavage of long-chain acyl-ACPs. Some bacteria synthesize biotin from pimeloyl-CoA derived from pimelate. Biotin is covalently attached to biotin-dependent carboxylase by biotin protein ligase, also known as holocarboxylase synthase in mammals, to form an active holocarboxylase. After degradation of the biotinylated carboxylase into biocytin, it is further degraded by biotinidase to release free biotin, which is recycled in holocarboxylase synthesis. Biotin is catabolized by beta-oxidation of the valeric acid side chain or oxidation of sulfur in the heterocyclic ring.

## Reactions
- Biotin => Biotinyl-5'-AMP. ATP + Biotin <=> Diphosphate + Biotinyl-5'-AMP (R01074, EC 6.3.4.15). Catalysed by BirA family transcriptional regulator, biotin operon repressor / biotin---[acetyl-CoA-carboxylase] ligase: L1S32_01685.
- Biotinyl-5'-AMP => Holo-[carboxylase]. Biotinyl-5'-AMP + Apo-[carboxylase] <=> AMP + Holo-[carboxylase] (R05145, EC 6.3.4.15). Catalysed by BirA family transcriptional regulator, biotin operon repressor / biotin---[acetyl-CoA-carboxylase] ligase: L1S32_01685.
